# Acarbose and validamycin biosynthesis - Pseudodesulfovibrio methanolicus
KEGG pathway pmen00525
Organism: Pseudodesulfovibrio methanolicus (Prokaryotes > Bacteria > Thermodesulfobacteriota > Pseudodesulfovibrio)
The steps and any description are KEGG's general ones. This genome's genes are matched to them by orthology.
Only part of this genome's gene assignments is listed here.
Class: Metabolism > Biosynthesis of other secondary metabolites

Reactions
D-Glucose 1-phosphate => dTDP-glucose. dTTP + D-Glucose 1-phosphate <=> Diphosphate + dTDP-glucose (R02328, EC 2.7.7.24). Catalysed by glucose-1-phosphate thymidylyltransferase: rfbA (V8V93_13600).
dTDP-glucose => dTDP-4-oxo-6-deoxy-D-glucose. dTDP-glucose <=> dTDP-4-oxo-6-deoxy-D-glucose + H2O (R06513, EC 4.2.1.46). Catalysed by dTDP-glucose 4,6-dehydratase: rfbB (V8V93_13410).
